Pathway: Vancomycin resistance - Staphylococcus caprae
KEGG pathway scar01502
Organism: Staphylococcus caprae (Prokaryotes > Bacteria > Bacilli > Staphylococcus)
The steps and any description are KEGG's general ones. This genome's genes are matched to them by orthology.
Class: Human Diseases > Drug resistance: antimicrobial

Vancomycin (VCM) is a glycopeptide antibiotic agent that inhibits the synthesis of peptidolgycan in the production of bacterial cell walls. It is active in most Gram-positive bacteria and acts by binding to the D-Ala-D-Ala C-terminus of pentapeptide, thus blocking the addition of subunits to the peptidoglycan backbone. The resistance to VCM was first described among enterococci in the late 1980s in Europe. Subsequently, vancomycin-resistant enteococci (VRE) have been observed in many countries. The genes encoding resistance are carried on plasmids that can tranfer themselves from cell to cell and on tranponsons that can jump from plamids to the chromosome. Up to now, at least six resistance operon types are characterized, namely VanA, VanB, VanC, VanD, VanE and VanG. The VanA and VanB operons are detected on plasmids or in the chromosome, whereas the rest are found in the chromosome. In addition, Streptomyces, which is non-pathogenic, non-glycopeptide-producing actinomycete, also shows high-level resistance to VCM. In Streptomyces, novel genes (vanK and vanJ) are characterized with no counterparts found in the resistance clusters of pathogenic bacteria. The expression of vancomycin resistance pathway is induced by the VanS-VanR two component system, and D-Ala-D-Lac or D-Ala-D-Ser dipsipeptides are formed in place of D-Ala-D-Ala dipeptide. Thus, VCM cannot bind to pentadepsipeptide[D-Lac] or pentadepsipeptide[D-Ser]. The D-Ala-D-Lac variation shows high levels of resistance to VCM, especially in VanA type, wheras the D-Ala-D-Ser variation shows low levels of resistance. The modified pepidoglycan can interact with cross-linking enzymes (PBPs), thus cell wall is successfully formed.

Genes
  DWB96_04255: D-alanine--D-alanine ligase [K01921; EC 6.3.2.4]
  alr (DWB96_04290): alanine racemase [K01775; EC 5.1.1.1]
  DWB96_07380: alanine racemase [K01775; EC 5.1.1.1]
  murF (DWB96_04260): UDP-N-acetylmuramoyl-tripeptide--D-alanyl-D-alanine ligase [K01929; EC 6.3.2.10]
  DWB96_08490: phospho-N-acetylmuramoyl-pentapeptide-transferase [K01000; EC 2.7.8.13]
  DWB96_07155: undecaprenyldiphospho-muramoylpentapeptide beta-N-acetylglucosaminyltransferase [K02563; EC 2.4.1.227]
